3',5'-cyclic AMP degradation in Penelope pileata

Class: Purine metabolism. Proteins placed by automatic annotation (unreviewed entries).

Sub-pathway: AMP from 3',5'-cyclic AMP
Step 1 of 1: 3',5'-cyclic-AMP phosphodiesterase (EC 3.1.4.53). Genes: Pde4d (PENPIL_R05726, A0A851NEF6), Pde8b (PENPIL_R09791, A0A851P6C3)
  3',5'-cyclic AMP + H2O = AMP + H(+) [RHEA:25277]
